Lipoprotein biosynthesis (diacylglyceryl transfer) in Mycobacteroides franklinii

Class: Protein modification. Proteins placed by automatic annotation (unreviewed entries).

Member: phosphatidylglycerol--prolipoprotein diacylglyceryl transferase (EC 2.5.1.145). Genes: lgt (CCUG63697_03366, A0A4R8QZ50)
  L-cysteinyl-[prolipoprotein] + a 1,2-diacyl-sn-glycero-3-phospho-(1'-sn-glycerol) = an S-1,2-diacyl-sn-glyceryl-L-cysteinyl-[prolipoprotein] + sn-glycerol 1-phosphate + H(+) [RHEA:56712]
